Organism: Homo sapiens
Evidence: text mining, prediction, high-throughput screens or automatic expansion of pathway diagrams; not curated as such by hand

Text-mined or predicted regulation:
RPS6KA3 (Ribosomal protein S6 kinase alpha-3) acts on [this gene product] [NetworKIN; PMID 17570479]
SP1 (Transcription factor Sp1) induces transcription of [this gene product] [ExTRI, GEREDB, IntAct, DoRothEA confidence D; PMID 14634592, 18346464, 19934343]
CEBPG (CCAAT/enhancer-binding protein gamma) induces transcription of [this gene product] [ExTRI; PMID 16061473, 19347285]
HOXA10 (Homeobox protein Hox-A10) induces transcription of [this gene product] [GEREDB; PMID 10379898]
SNAI1 (Zinc finger protein SNAI1) induces transcription of [this gene product] [ExTRI; PMID 24760275]
TFAP2A (Transcription factor AP-2-alpha) induces transcription of [this gene product] [ExTRI; PMID 17237224]
Transcription factors without a cited paper, each regulates transcription of [this gene product]: CREB5 [ARACNe-GTEx, KEGG, DoRothEA confidence D]; CTCF, E2F4, EGR1, GATA2, GATA3, STAT1, TFAP2C, VDR [PAZAR, DoRothEA confidence D]; ETS1 [ARACNe-GTEx, PAZAR, DoRothEA confidence D]; FOS [ENCODE-proximal, PAZAR, DoRothEA confidence D]; HOXA9, KLF6, KMT2A, MAF, MEIS1, MYB, PCGF2 [ReMap, DoRothEA confidence D]; JUN, JUND, RAD21 [ENCODE-proximal]
Phosphorylation at Ser222 by RPS6KA3 [KEA; PMID 17570479]
Phosphorylation at Ser259 by RPS6KA3 [KEA; PMID 17570479]

Target: PTGER4
Identifier: P35408
Protein name: Prostaglandin E2 receptor EP4 subtype